Thiamine diphosphate biosynthesis in Pseudodesulfovibrio profundus

Class: Cofactor biosynthesis. Proteins placed by automatic annotation (unreviewed entries).

Sub-pathway: thiamine phosphate from 4-amino-2-methyl-5-diphosphomethylpyrimidine and 4-methyl-5-(2-phosphoethyl)-thiazole
Step 1 of 1: thiamine phosphate synthase (EC 2.5.1.3). Genes: thiE (DPRO_1175, A0A2C8F6L0)
  2-[(2R,5Z)-2-carboxy-4-methylthiazol-5(2H)-ylidene]ethyl phosphate + 4-amino-2-methyl-5-(diphosphooxymethyl)pyrimidine + 2 H(+) = thiamine phosphate + CO2 + diphosphate [RHEA:47844]
  4-methyl-5-(2-phosphooxyethyl)-thiazole + 4-amino-2-methyl-5-(diphosphooxymethyl)pyrimidine + H(+) = thiamine phosphate + diphosphate [RHEA:22328]
  2-(2-carboxy-4-methylthiazol-5-yl)ethyl phosphate + 4-amino-2-methyl-5-(diphosphooxymethyl)pyrimidine + 2 H(+) = thiamine phosphate + CO2 + diphosphate [RHEA:47848]

Sub-pathway: thiamine diphosphate from thiamine phosphate
Step 1 of 1: thiamine-phosphate kinase (EC 2.7.4.16). Genes: thiL (DPRO_0865, A0A2C8F5U6)
  thiamine phosphate + ATP = thiamine diphosphate + ADP [RHEA:15913]

Not placed at a step:
Member: phosphomethylpyrimidine synthase (EC 4.1.99.17). Genes: thiC (DPRO_1174, A0A2C8F5R3)
  5-amino-1-(5-phospho-beta-D-ribosyl)imidazole + S-adenosyl-L-methionine = 4-amino-2-methyl-5-(phosphooxymethyl)pyrimidine + CO + 5'-deoxyadenosine + formate + L-methionine + 3 H(+) [RHEA:24840]
Member: thiazole synthase (EC 2.8.1.10). Genes: thiG (DPRO_1178, A0A2C8F891)
  [ThiS sulfur-carrier protein]-C-terminal-Gly-aminoethanethioate + 2-iminoacetate + 1-deoxy-D-xylulose 5-phosphate = [ThiS sulfur-carrier protein]-C-terminal Gly-Gly + 2-[(2R,5Z)-2-carboxy-4-methylthiazol-5(2H)-ylidene]ethyl phosphate + 2 H2O + H(+) [RHEA:26297]
Other members. Genes: DPRO_0943 (A0A2C8F610)
